Organism: Zea mays NC350
Source: MaizeGDB_E2P2_NC350 E2P2 pathway table (computationally predicted pathway/genome database)

Reactions in order:
1. H+ + trans-cinnamate + dioxygen + NADPH => H2O + NADP+ + 2-coumarate (EC 1.14.13.14)
   no enzyme is linked to this step in the database
2. UDP-α-D-glucose + 2-coumarate => H+ + trans-β-D-glucosyl-2-hydroxycinnamate + UDP (EC 2.4.1.114)
   enzyme: 2-coumarate O-beta-glucosyltransferase, encoded by Zm00036ab058750, Zm00036ab073210, Zm00036ab163050, Zm00036ab363770, Zm00036ab411330
3. trans-β-D-glucosyl-2-hydroxycinnamate => cis-β-D-glucosyl-2-hydroxycinnamate (EC 5.2.1)
   no enzyme is linked to this step in the database
4. cis-β-D-glucosyl-2-hydroxycinnamate + H2O => coumarinate + D-glucopyranose (EC 3.2.1.21)
   enzyme: beta-glucosidase, encoded by Zm00036ab009070, Zm00036ab056040, Zm00036ab056050, Zm00036ab056060, Zm00036ab079810, Zm00036ab079820, Zm00036ab079840, Zm00036ab082250, Zm00036ab097900, Zm00036ab118990, Zm00036ab137830, Zm00036ab137840, Zm00036ab142320, Zm00036ab142330, Zm00036ab148810, Zm00036ab153870, Zm00036ab230950, Zm00036ab231710, Zm00036ab294530, Zm00036ab328080, Zm00036ab339770, Zm00036ab341000, Zm00036ab344810, Zm00036ab376780, Zm00036ab394720, Zm00036ab411270, Zm00036ab423760, Zm00036ab423810, Zm00036ab424160, Zm00036ab439130, Zm00036ab439150
5. H+ + coumarinate => coumarin + H2O (spontaneous)

Genes (36): Zm00036ab058750, Zm00036ab073210, Zm00036ab163050, Zm00036ab363770, Zm00036ab411330, Zm00036ab009070, Zm00036ab056040, Zm00036ab056050, Zm00036ab056060, Zm00036ab079810, Zm00036ab079820, Zm00036ab079840, Zm00036ab082250, Zm00036ab097900, Zm00036ab118990, Zm00036ab137830, Zm00036ab137840, Zm00036ab142320, Zm00036ab142330, Zm00036ab148810, Zm00036ab153870, Zm00036ab230950, Zm00036ab231710, Zm00036ab294530, Zm00036ab328080, Zm00036ab339770, Zm00036ab341000, Zm00036ab344810, Zm00036ab376780, Zm00036ab394720, Zm00036ab411270, Zm00036ab423760, Zm00036ab423810, Zm00036ab424160, Zm00036ab439130, Zm00036ab439150

The pathway described above is: coumarin biosynthesis (via 2-coumarate)

Identifier: PWY-5176
Pathway class: Coumarins Biosynthesis
Linked pathways: trans-cinnamate -> phenylpropanoid biosynthesis, initial reactions
Evidence in the reference record: experimental
References: PMID 15579073, 16472213, 15579072, 4153528, 13917373, 16661155, 14458750, 13753452, 5921806, 16656000, 5836500, 16662108, 13673026

Summary (from the reference record of this pathway):
ARACYC The presence of this pathway in Arabidopsis has been inferred based on the observation of o- and p-coumarate in Arabidopsis metabolite profilies (Sumner, personal communication). METACYC General background: A widespread group of phenolics in plants termed coumarins constitute lactones of phenylpropanoids with a 2H-benzopyran-2-one nucleus. At least 1000 natural occurring coumarins, among them about 300 simple coumarins have been found in many families of higher plants with an especially high number of structural variations encountered in the Apiaceae. The biosynthesis of the simplest member described in this pathway, i.e. coumarin represents both the specific compound and serves as an eponym of the entire compound class. Coumarin belongs to the most common coumarins in plants. The numerous pharmacological and physiological effects of coumarin and its more complex derivatives such as the furanocoumarins and prenylated coumarins have drawn significant interest of researchers across different scientific areas. Coumarins are known to exhibit anti-inflammatory as well as antioxidant activities and often serve as model compounds for synthetic drugs [PMID 15579073] [PMID 16472213]. Moreover, extensive research into their pharmacological and therapeutic properties for many years has resulted in the acknowledgment of their therapeutic role in the treatment of cancer [PMID 15579072]. About the pathway: In contrast to most of the coumarins, which are biosynthesized through 4-coumaric acid and umbelliferone, the formation of coumarin occurs via 2-coumaric acid [PMID 4153528]. In general phenylalanine and trans-cinnamic acid are considered the precursor for the coumarin biosynthesis but Stoker [PMID 13917373] also reported the formation of coumarin from cis-cinnamic acid. Although free coumarin is found in small amounts in plants their β-glucoside(s) is the predominant accumulating compound. The corresponding glucosyltransferase has been partially purified from and characterized in Melilotus alba [PMID 16661155]. Interestingly, the formed trans-2-coumarate β-D-glucoside was not accepted as substrate for the subsequent β-glucosidase reaction. The enzyme only catalyzed the cis-isomer, i.e. coumarinic acid β-D-glucoside (also referred to as bound coumarin - [PMID 14458750]) forming coumarinate [PMID 13753452]. The way the isomerization occurs is not entirely resolved. While there is strong evidence that the trans-cis isomerization occurs spontaneously by means of UV-light [PMID 5921806] [PMID 16656000] the existence of a light-induced isomerase enzyme system has not been ruled out. Stoker [PMID 5836500] presented evidence for the involvement of an isomerase system in this process and found that plants kept in daylight or in the dark did not significantly differ with regard to the amount of coumarin. The last step of the pathway is the spontaneous lactonization of coumarinate forming coumarin. The typical 'hay' smell of coumarin is only found when plants are wounded. It has been established that the glucosylated coumarins accumulate in the vacuole while the β-glucosidase is located to the extraplasmatic space [PMID 16662108]. Hence, the physical contact of the enzyme and its substrate (coumarin glucosides) only occurs after the breakup of the cell and its organelles. Coumarin itself is not a dead end product but is rather readily further metabolized [PMID 13673026].
